One subsystem of EMBL GEMs Niastella yeongjuensis DSM 17621, a genome-scale metabolic model of Niastella yeongjuensis DSM 17621: 6 reactions and 2 genes.
The model file names no subsystems; reactions are grouped by the subsystem or pathway that their identifiers have in BiGG, VMH, KEGG or MetaCyc, so a group may be only a fragment of its pathway.

1. Palmitoyl CoA desaturase  n C160CoA   n C161CoA, EC 1.14.19.1
   H+ + NADPH + O2 + Palmitoyl-CoA (n-C16:0CoA) → 2 H2O + Hexadecenoyl-CoA (n-C16:1CoA) + NADP+  (cytosol)
   Genes: WP_081197812.1

2. Stearoyl CoA desaturase  n C180CoA   n C181CoA, EC 1.14.19.1
   H+ + NADPH + O2 + Stearoyl-CoA (n-C18:0CoA) → 2 H2O + NADP+ + Octadecenoyl-CoA (n-C18:1CoA)  (cytosol)
   Genes: WP_081197812.1

3. Fatty acid oxidation (tetradecanoate)
   ATP + 7 CoA + 6 FAD + 6 H2O + 6 NAD+ + Tetradecanoate (n-C14:0) → 7 Acetyl-CoA + AMP + 6 FADH2 + 6 H+ + 6 NADH + Diphosphate  (cytosol)

4. FAO10
   ATP + 9 CoA + 7 FAD + 8 H2O + 8 NAD+ + Octadecenoate (n-C18:1) → 9 Acetyl-CoA + AMP + 7 FADH2 + 8 H+ + 8 NADH + Diphosphate  (cytosol)

5. FAS200
   3 H+ + Malonyl-CoA + 2 NADPH + Octadecanoate (n-C18:0) → CO2 + CoA + H2O + 2 NADP+ + Arachidic acid  (cytosol)

6. PLCD
   H2O + Phosphatidyl 1D myo inositol → 1,2-Diacyl-sn-glycerol (dihexadecanoyl, n-C16:0) + H+ + 1D-myo-Inositol 1-phosphate  (cytosol)
   Genes: WP_081197382.1

Genes: WP_081197812.1, WP_081197382.1

Subsystem: Fatty Acid Metabolism